A KEGG organism pathway
Organism: Mycoplasmoides gallisepticum CA06_2006.052-5-2P (Prokaryotes > Bacteria > Mycoplasmatota > Mycoplasmoides)
Genes are placed on KEGG's reference pathway by orthology. The organism may not use every step.

## Reaction sequence 1
Step 1: Acetyl-CoA <=> Acetyl phosphate. Acetyl-CoA + Orthophosphate <=> CoA + Acetyl phosphate (R00230, EC 2.3.1.8). Catalysed by phosphate acetyltransferase: pta (HFMG06CAA_4916).
Step 2: Acetyl phosphate <=> Acetate. ATP + Acetate <=> ADP + Acetyl phosphate (R00315, EC 2.7.2.1). Catalysed by acetate kinase: ackA (HFMG06CAA_3755).

## Further reactions
* 10-Formyltetrahydrofolate => 5,10-Methenyltetrahydrofolate. 5,10-Methenyltetrahydrofolate + H2O <=> 10-Formyltetrahydrofolate + H+ (R01655, EC 3.5.4.9). Catalysed by methylenetetrahydrofolate dehydrogenase (NADP+) / methenyltetrahydrofolate cyclohydrolase: folD (HFMG06CAA_5583).
* 5,10-Methenyltetrahydrofolate => 5,10-Methylenetetrahydrofolate. 5,10-Methylenetetrahydrofolate + NADP+ <=> 5,10-Methenyltetrahydrofolate + NADPH (R01220, EC 1.5.1.5). Catalysed by methylenetetrahydrofolate dehydrogenase (NADP+) / methenyltetrahydrofolate cyclohydrolase: folD.

The pathway described above: Carbon fixation pathways in prokaryotes - Mycoplasmoides gallisepticum CA06_2006.052-5-2P
KEGG pathway mgac00720
Class: Metabolism > Energy metabolism

## Modules complete in this genome
* Phosphate acetyltransferase-acetate kinase pathway, acetyl-CoA => acetate (M00579)
